# Biosynthesis of various plant secondary metabolites - Ktedonobacteria bacterium brp13
KEGG pathway kbb00999
Organism: Ktedonobacteria bacterium brp13 (Prokaryotes > Bacteria > Chloroflexota > unclassified Ktedonobacteria)
Projected from a reference pathway through KEGG orthologs, so not all of it need apply to this organism.
Class: Metabolism > Biosynthesis of other secondary metabolites

Reactions
- L-Methionine => S-Adenosyl-L-methionine. Orthophosphate + Diphosphate + S-Adenosyl-L-methionine <=> ATP + L-Methionine + H2O (R00177, EC 2.5.1.6). Catalysed by S-adenosylmethionine synthetase: metK (ccbrp13_27280).
- cis-beta-D-Glucosyl-2-hydroxycinnamate => cis-2-Hydroxycinnamate. cis-beta-D-Glucosyl-2-hydroxycinnamate + H2O <=> cis-2-Hydroxycinnamate + D-Glucose (R04998, EC 3.2.1.21). Catalysed by beta-glucosidase: ccbrp13_01080, ccbrp13_05890, ccbrp13_25510, ccbrp13_71120; beta-glucosidase: bglB (ccbrp13_09010), ccbrp13_48560, ccbrp13_59410.
- 3-Dehydroshikimate => 3,5-Dehydroshikimate. 3-Dehydroshikimate + NADP+ <=> 3,5-Dehydroshikimate + NADPH + H+ (R12885, EC 1.1.1.25). Catalysed by shikimate dehydrogenase: aroE (ccbrp13_51250).
